MapMan bin: RNA biosynthesis > RNA polymerase II-dependent transcription > transcription elongation > TFIIs transcription elongation factor
Species: Beta vulgaris subsp. vulgaris
Database: MapMan bin assignment (MapMan store resource 534)
Identifier: 15.3.5.6
Parent bin: RNA biosynthesis > RNA polymerase II-dependent transcription > transcription elongation

Genes assigned to this bin (1):
- bv3_058910_owjn
